Prednisone ADME

Organism: Danio rerio
Source: Reactome R-DRE-9757110

Inferred computationally, by protein orthology, from the curated human pathway; names of forms and residue numbers follow that pathway's proteins.

Part of: Drug ADME

PMID: 378499, 12466373, 31701669, 17387693, 9543163, 25800201, 7588203

Steps in order:

1. HSD11B2 dehydrogenates PREDL to PREDN
Reaction: prednisolone + NADP+ => NADPH + H+ + prednisone
Location: cytosol
Catalyst: HSD11B2 dimer [endoplasmic reticulum membrane], 11-beta-hydroxysteroid dehydrogenase (NADP+) activity (EC 1.1.1.146)
Where:
  prednisolone = prednisolone [Guide to Pharmacology:2866]
  prednisone = prednisone [Guide to Pharmacology:7096]
  HSD11B2 dimer = complex of 2 hsd11b2
PMID: 12466373, 9543163, 7588203
Next: step 4

2. HSD11B1 hydrogenates PREDN to PREDL in hepatic cell
Reaction: prednisone + NADPH + H+ => prednisolone + NADP+
Location: cytosol
Catalyst: HSD11B1 dimer [endoplasmic reticulum membrane], 11-beta-hydroxysteroid dehydrogenase (NADP+) activity (EC 1.1.1.146)
Where:
  HSD11B1 dimer = complex of 2 Homologues of HSD11B1
  Homologues of HSD11B1 = any of hsd11b1lb, HSD11B1 (hsd11b1la)
PMID: 12466373, 17200165, 9543163, 7588203
Next: step 3

3. ABCB1 transports PREDN,PREDL out of hepatic cells
Reaction: PREDN,PREDL (hepatocyte) [cytosol] + ATP [cytosol] + H2O [cytosol] => Pi [cytosol] + PREDN,PREDL [extracellular region] + ADP [cytosol]
Catalyst: abcb4 [plasma membrane], ATPase-coupled transmembrane transporter activity (EC 7.2.2)
Where:
  PREDN,PREDL (hepatocyte) = any of prednisone, prednisolone
  PREDN,PREDL = any of prednisolone, PREDL
  PREDL = prednisolone [Guide to Pharmacology:2866]
PMID: 14661924, 12379510, 2898143

4. ABCB1 transports PREDN,PREDL out of kidney cells
Reaction: PREDN,PREDL (kidney cell) [cytosol] + ATP [cytosol] + H2O [cytosol] => Pi [cytosol] + PREDN,PREDL [extracellular region] + ADP [cytosol]
Catalyst: abcb4 [plasma membrane], ATPase-coupled transmembrane transporter activity (EC 7.2.2)
Where:
  PREDN,PREDL (kidney cell) = any of prednisone, prednisolone
PMID: 14661924, 12379510, 2898143

5. CYP3A4 oxidizes PREDN,PREDL
Reaction: PREDN,PREDL (hepatocyte) + O2 => 6βOH-PREDN,PREDL + H+ + H2O
Location: cytosol
Catalyst: Homologues of CYP3A4 [endoplasmic reticulum membrane], steroid hydroxylase activity
Where:
  6βOH-PREDN,PREDL = any of 6βOH-PREDN, 6βOH-PREDL
  6βOH-PREDN = 6beta-hydroxyprednisone
  6βOH-PREDL = 6beta-hydroxyprednisolone
  Homologues of CYP3A4 = any of A0A8M6Z4Z2(2-503), CYP3A4 (cyp3c4), CYP3A4 (cyp3a65), CYP3A4 (cyp3c1)
PMID: 12673034, 10673364, 10729196, 2639662, 21490593
Next: step 6

6. UGT2B7,2B17,1A3 glucuronidates PRED metabolites
Reaction: UDP-GlcA + PRED metabolites => UDP + glucuronidated PRED metabolite + H+
Location: cytosol
Catalyst: UGT2B7,2B17,1A3 [endoplasmic reticulum membrane], glucuronosyltransferase activity (EC 2.4.1.17)
Where:
  UDP-GlcA = UDP-alpha-D-glucuronate(3-)
  PRED metabolites = any of prednisone, prednisolone, 6βOH-PREDN, 6βOH-PREDL, 20αH-PREDN, 20αH-PREDL, 20βH-PREDN, 20βH-PREDL
  20αH-PREDN = 20alpha-dihydroprednisone
  20αH-PREDL = 20alpha-dihydroprednisolone
  20βH-PREDN = 20beta-dihydroprednisone
  20βH-PREDL = 20beta-dihydroprednisolone
  UGT2B7,2B17,1A3 = any of Homologues of UGT2B7, Homologues of UGT2B15
  Homologues of UGT2B7 = any of ugt2a5(24-529), ugt2a4 (ugt2a2)(24-529), ugt2b1(24-529), ugt2b3(24-529)
  Homologues of UGT2B15 = any of ugt2a5(24-530), ugt2a4 (ugt2a2)(24-530), ugt2b1(24-530), ugt2b3(24-530)
PMID: 31701669, 25800201

7. ABCB1 transports xenobiotics out of the cell
Reaction: xenobiotics (ABCB1) [cytosol] + ATP [cytosol] + H2O [cytosol] => Pi [cytosol] + xenobiotics (ABCB1) [extracellular region] + ADP [cytosol]
Catalyst: abcb4 [plasma membrane], ATPase-coupled transmembrane transporter activity (EC 7.2.2)
Negative regulators: ABCB1:ABCB1 inhibitors [plasma membrane]
Where:
  xenobiotics (ABCB1) = any of actinomycin D, azithromycin, bisantrene, budesonide, colchicine, daunorubicin, DEXA, docetaxel, doxorubicin, erythromycin, etoposide, gramicidin D, imatinib, irinotecan, melphalan, methylprednisolone, paclitaxel, PREDL, prednisone, ramipril, ramiprilat, temozolomide, teniposide, vinblastine, vincristine
  actinomycin D = Dactinomycin [PubChem Compound:457193]
  azithromycin = azithromycin [Guide to Pharmacology:6510]
  bisantrene = bisantrene [PubChem Compound:5351322]
  budesonide = budesonide [Guide to Pharmacology:7434]
  colchicine = colchicine [Guide to Pharmacology:2367]
  daunorubicin = daunorubicin [Guide to Pharmacology:7063]
  DEXA = dexamethasone [Guide to Pharmacology:2768]
  docetaxel = docetaxel [Guide to Pharmacology:6809]
  doxorubicin = doxorubicin [Guide to Pharmacology:7069]
  erythromycin = erythromycin [Guide to Pharmacology:1456]
  etoposide = etoposide [Guide to Pharmacology:6815]
  gramicidin D = gramicidin D [PubChem Compound:45267103]
  imatinib = imatinib [Guide to Pharmacology:5687]
  irinotecan = irinotecan [Guide to Pharmacology:6823]
  melphalan = melphalan [Guide to Pharmacology:7620]
  methylprednisolone = methylprednisolone [Guide to Pharmacology:7088]
  paclitaxel = paclitaxel [Guide to Pharmacology:2770]
  ramipril = ramipril [Guide to Pharmacology:6339]
  ramiprilat = ramiprilat [Guide to Pharmacology:6344]
  temozolomide = temozolomide [Guide to Pharmacology:7301]
  teniposide = teniposide [Guide to Pharmacology:6843]
  vinblastine = vinblastine [Guide to Pharmacology:6851]
  vincristine = vincristine [Guide to Pharmacology:6785]
  ABCB1:ABCB1 inhibitors = complex of ABCB1 inhibitors, abcb4
  ABCB1 inhibitors = any of verapamil, cyclosporin A, quinine, PSC833, VX-710, XR9576, elacridar, LY335979, CBT-1, laniquidar
  verapamil = verapamil [Guide to Pharmacology:2406]
  cyclosporin A = cyclosporin A [Guide to Pharmacology:1024]
  quinine = quinine [Guide to Pharmacology:2510]
  PSC833 = valspodar [Guide to Pharmacology:11745]
  VX-710 = biricodar [Guide to Pharmacology:11741]
  XR9576 = tariquidar [PubChem Compound:148201]
  elacridar = elacridar [PubChem Compound:119373]
  LY335979 = zosuquidar [PubChem Compound:3036703]
  CBT-1 = tetrandrine [PubChem Compound:73078]
  laniquidar = laniquidar [PubChem Compound:6450806]
PMID: 2570070, 1359686, 14661924, 29018094, 15175422, 1352877, 2900833, 15472518, 11902585, 10716986, 3472246, 19447222, 10331089, 22344233, 20190787, 32981041, 23041352, 27190212, 28132103, 11504826, 2898143, 3457471, 2876781, 25760620, 20621639, 18282684, 23063411, 28289287, 10665657, 20583968, 9816258, 19862647, 1356264, 1968359, 29145976, 12379510, 12604685, 9652413, 7865904, 26208431, 10484077
Next: step 8, step 9

8. SERPINA6 binds PREDN
Reaction: si:ch211-186e20.7(23-405) + prednisolone => PREDN:SERPINA6
Location: extracellular region
Where:
  PREDN:SERPINA6 = complex of si:ch211-186e20.7(23-405), prednisolone
PMID: 7310640, 3709632, 18513745, 7195405, 6492791, 27411675, 3593903

9. SERPINA6 binds PREDL
Reaction: PREDL + si:ch211-186e20.7(23-405) => PREDL:SERPINA6
Location: extracellular region
Where:
  PREDL:SERPINA6 = complex of PREDL, si:ch211-186e20.7(23-405)
PMID: 3709632, 7310640, 18513745, 7195405, 6492791, 27411675, 7400951, 3593903

Genes (13): A0A8M6Z4Z2, E7F1E3, cyp3a65, cyp3c1, cyp3c4, hsd11b1la, hsd11b1lb, hsd11b2, si:ch211-186e20.7, ugt2a2, ugt2a5, ugt2b1, ugt2b3